A KEGG organism pathway
Organism: Mycolicibacterium celeriflavum (Prokaryotes > Bacteria > Actinomycetota > Mycolicibacterium)
Projected from a reference pathway through KEGG orthologs, so not all of it need apply to this organism.
Only part of this genome's gene assignments is listed here.

[Reactions]
* 3-Chloro-2-methyldienelactone => 3-Chloro-2-methylmaleylacetate. 3-Chloro-2-methyldienelactone + H2O <=> 3-Chloro-2-methylmaleylacetate (R09220, EC 3.1.1.45). Catalysed by carboxymethylenebutenolidase: MCEL_05610.
* 2-Chloro-5-methyl-cis-dienelactone => 2-Chloro-5-methylmaleylacetate. 2-Chloro-5-methyl-cis-dienelactone + H2O <=> 2-Chloro-5-methylmaleylacetate (R09222, EC 3.1.1.45). Catalysed by carboxymethylenebutenolidase: MCEL_05610.

The pathway described above: Toluene degradation - Mycolicibacterium celeriflavum
KEGG pathway mcee00623
Class: Metabolism > Xenobiotics biodegradation and metabolism
